Pathway: One carbon pool by folate - Allostella vacuolata
KEGG pathway svc00670
Organism: Allostella vacuolata (Prokaryotes > Bacteria > Alphaproteobacteria > Allostella)
Genes are placed on KEGG's reference pathway by orthology. The organism may not use every step.
Class: Metabolism > Metabolism of cofactors and vitamins

C1-unit interconversion, prokaryotes (module M00140, complete in this genome):
(1) Tetrahydrofolate <=> 5,10-Methylenetetrahydrofolate. 5,10-Methylenetetrahydrofolate + Glycine + H2O <=> Tetrahydrofolate + L-Serine (R00945, EC 2.1.2.1). Catalysed by glycine hydroxymethyltransferase: glyA_2 (STVA_31180), glyA_1 (STVA_11760).
(2) 5,10-Methylenetetrahydrofolate <=> 5,10-Methenyltetrahydrofolate. 5,10-Methylenetetrahydrofolate + NADP+ <=> 5,10-Methenyltetrahydrofolate + NADPH (R01220, EC 1.5.1.5). Catalysed by methylenetetrahydrofolate dehydrogenase (NADP+) / methenyltetrahydrofolate cyclohydrolase: folD (STVA_45290).
(3) 5,10-Methenyltetrahydrofolate <=> 10-Formyltetrahydrofolate. 5,10-Methenyltetrahydrofolate + H2O <=> 10-Formyltetrahydrofolate + H+ (R01655, EC 3.5.4.9). Catalysed by methylenetetrahydrofolate dehydrogenase (NADP+) / methenyltetrahydrofolate cyclohydrolase: folD.
(4) 10-Formyltetrahydrofolate <=> Tetrahydrofolate. Tetrahydrofolate + Formate + ATP <=> ADP + Orthophosphate + 10-Formyltetrahydrofolate (R00943, EC 6.3.4.3). Catalysed by formate--tetrahydrofolate ligase: fhs (STVA_39050).

Further reactions:
- 5-Methyltetrahydrofolate <=> Tetrahydrofolate. 5-Methyltetrahydrofolate + L-Homocysteine <=> Tetrahydrofolate + L-Methionine (R00946, EC 2.1.1.13). Catalysed by 5-methyltetrahydrofolate--homocysteine methyltransferase: STVA_42300.
- Tetrahydrofolate <=> 5,10-Methylenetetrahydrofolate. [Protein]-S8-aminomethyldihydrolipoyllysine + Tetrahydrofolate <=> Dihydrolipoylprotein + 5,10-Methylenetetrahydrofolate + Ammonia (R04125, EC 2.1.2.10). Catalysed by glycine cleavage system T protein (aminomethyltransferase): gcvT2 (STVA_54490).
- 5,10-Methylenetetrahydrofolate <=> Tetrahydrofolate. 5,10-Methylenetetrahydrofolate + dUMP + NADPH + H+ <=> Tetrahydrofolate + dTMP + NADP+ (R06613, EC 2.1.1.148). Catalysed by thymidylate synthase (FAD): thyX (STVA_37210).
- 5,10-Methylenetetrahydrofolate => 5-Methyltetrahydrofolate. 5-Methyltetrahydrofolate + NAD+ <=> 5,10-Methylenetetrahydrofolate + NADH + H+ (R07168, EC 1.5.1.54). Catalysed by methylenetetrahydrofolate reductase (NADH): STVA_42310.
- 5,10-Methenyltetrahydrofolate => Folinic acid. Folinic acid <=> 5,10-Methenyltetrahydrofolate + H2O (R02300, EC 2.1.2.10). Catalysed by glycine cleavage system T protein (aminomethyltransferase): gcvT2.
- Folinic acid => 5,10-Methenyltetrahydrofolate. ATP + Folinic acid + H+ <=> ADP + Orthophosphate + 5,10-Methenyltetrahydrofolate (R02301, EC 6.3.3.2). Catalysed by 5-formyltetrahydrofolate cyclo-ligase: STVA_01430.
- 5,10-Methenyltetrahydrofolate => Tetrahydrofolate. 5'-Phosphoribosylglycinamide + 5,10-Methenyltetrahydrofolate + H2O <=> 5'-Phosphoribosyl-N-formylglycinamide + Tetrahydrofolate (R04326, EC 2.1.2.2). Catalysed by phosphoribosylglycinamide formyltransferase 1: purN (STVA_17520).
- 10-Formyltetrahydrofolate => Tetrahydrofolate. L-Methionyl-tRNA + 10-Formyltetrahydrofolate <=> Tetrahydrofolate + N-Formylmethionyl-tRNA (R03940, EC 2.1.2.9). Catalysed by methionyl-tRNA formyltransferase: fmt (STVA_47300).
- 10-Formyltetrahydrofolate <=> Tetrahydrofolate. 10-Formyltetrahydrofolate + 5'-Phosphoribosylglycinamide <=> Tetrahydrofolate + 5'-Phosphoribosyl-N-formylglycinamide (R04325, EC 2.1.2.2). Catalysed by phosphoribosylglycinamide formyltransferase 1: purN.
- 10-Formyltetrahydrofolate <=> Tetrahydrofolate. 10-Formyltetrahydrofolate + 1-(5'-Phosphoribosyl)-5-amino-4-imidazolecarboxamide <=> Tetrahydrofolate + 1-(5'-Phosphoribosyl)-5-formamido-4-imidazolecarboxamide (R04560, EC 2.1.2.3). Catalysed by phosphoribosylaminoimidazolecarboxamide formyltransferase / IMP cyclohydrolase: purH (STVA_11040).

Compounds on the reference map, across all species:
ATP; S-Adenosyl-L-methionine; S-Adenosyl-L-homocysteine; Glycine; L-Serine; L-Methionine; L-Cysteine; Tetrahydrofolate; Choline; 5,10-Methylenetetrahydrofolate; L-Homocysteine; Adenosine; Sarcosine; 10-Formyltetrahydrofolate; dTMP; dUMP; Dihydrofolate; 5-Methyltetrahydrofolate; 5,10-Methenyltetrahydrofolate; Folate; Betaine aldehyde; 5-Formiminotetrahydrofolate; Betaine; N,N-Dimethylglycine; L-Cystathionine; Folinic acid

Modules complete in this genome:
- C1-unit interconversion, prokaryotes (M00140)
- Glycine cleavage system (M00621)

Related pathways:
- Glycine, serine and threonine metabolism; Cysteine and methionine metabolism; Folate biosynthesis
